Ether lipid biosynthesis in Alaudala cheleensis

Class: Glycerolipid metabolism. Proteins placed by automatic annotation (unreviewed entries).

Member: alkylglycerone-phosphate synthase (EC 2.5.1.26). Genes: Agps_0 (ALACHE_R11970, A0A7L2C4M3), Agps_1 (ALACHE_R11971, A0A7L2C4N3), Agps_2 (ALACHE_R11973, A0A7L2C4N9)
  a long chain fatty alcohol + a 1-acylglycerone 3-phosphate = a 1-O-alkylglycerone 3-phosphate + a long-chain fatty acid + H(+) [RHEA:36171]
